Vasopressin-regulated water reabsorption - Aotus nancymaae (Ma's night monkey)
KEGG pathway anan04962
Organism: Aotus nancymaae (Ma's night monkey) (Eukaryotes > Animals > Mammals > Primates)
Genes are placed on KEGG's reference pathway by orthology. The organism may not use every step.
Class: Organismal Systems > Excretory system

Interactions and regulation (reference wiring, genes placed by orthology)
  VAMP2 binds STX4.
  AVP activates AVPR2.
  AVPR2 activates 105727565 [GNAS]/105727567 [GNAS].
  105727565 [GNAS]/105727567 [GNAS] activates ADCY6/ADCY3/ADCY9.
  ADCY6/ADCY3/ADCY9 activates 3',5'-Cyclic AMP.
  3',5'-Cyclic AMP activates PRKACB group (PRKACB, PRKACG, PRKACA, 105718960 [PKA], 105731947 [PKA]).
  PRKACB group activates ARHGDIB group (ARHGDIB, ARHGDIA, ARHGDIG, 105707764 [ARHGDI]) and CREB1 group (CREB1, CREB3L3, CREB3L1, CREB3, CREB3L2, CREB3L4, CREB5).
  PRKACB group activates AQP2 by phosphorylation.
  CREB1 group induces expression of AQP2.

Genes
  AVPR2 (105707109): arginine vasopressin receptor 2 [K04228]
  PRKACB (105710314): cAMP-dependent protein kinase catalytic subunit beta isoform X1 [K04345; EC 2.7.11.11]
  PRKACG (105718555): LOW QUALITY PROTEIN: cAMP-dependent protein kinase catalytic subunit gamma [K04345; EC 2.7.11.11]
  105718960: protein kinase A [K04345; EC 2.7.11.11]
  PRKACA (105720944): cAMP-dependent protein kinase catalytic subunit alpha isoform X1 [K04345; EC 2.7.11.11]
  105731947: protein kinase A [K04345; EC 2.7.11.11]
  105727565: guanine nucleotide-binding protein G(s) subunit alpha [K04632]
  105727567: guanine nucleotide-binding protein G(s) subunit alpha [K04632]
  DCTN1 (105717165): (RefSeq) dynactin subunit 1 isoform X1 [K04648]
  AVP (105719066): arginine vasopressin [K05242]
  CREB1 (105712804): cyclic AMP-responsive element-binding protein 1 [K05870]
  NSF (105711195): (RefSeq) vesicle-fusing ATPase [K06027; EC 3.6.4.6]
  RAB5A (105727078): (RefSeq) ras-related protein Rab-5A [K07887]
  RAB5B (105715928): (RefSeq) ras-related protein Rab-5B [K07888]
  RAB5C (105711350): (RefSeq) ras-related protein Rab-5C [K07889]
  RAB11A (105718712): (RefSeq) ras-related protein Rab-11A [K07904]
  RAB11B (105706071): (RefSeq) ras-related protein Rab-11B [K07905]
  ADCY3 (105717935): adenylate cyclase type 3 isoform X1 [K08043; EC 4.6.1.1]
  ADCY6 (105709451): adenylate cyclase type 6 isoform X3 [K08046; EC 4.6.1.1]
  ADCY9 (105709814): adenylate cyclase type 9 isoform X1 [K08049; EC 4.6.1.1]
  CREB5 (105713960): cyclic AMP-responsive element-binding protein 5 [K09047]
  CREB3L3 (105705836): cyclic AMP-responsive element-binding protein 3 [K09048]
  CREB3L1 (105717325): cyclic AMP-responsive element-binding protein 3 [K09048]
  CREB3 (105724596): cyclic AMP-responsive element-binding protein 3 [K09048]
  CREB3L2 (105726304): cyclic AMP-responsive element-binding protein 3 [K09048]
  CREB3L4 (105733619): cyclic AMP-responsive element-binding protein 3 [K09048]
  AQP2 (105709502): (RefSeq) aquaporin-2 [K09865]
  AQP4 (105713526): (RefSeq) aquaporin-4 isoform X1 [K09866]
  AQP3 (105724537): (RefSeq) aquaporin-3 [K09876]
  DYNC1H1 (105730096): dynein cytoplasmic 1 heavy chain [K10413]
  DYNC2H1 (105719455): dynein cytoplasmic 2 heavy chain [K10414]
  DYNC1I1 (105716193): dynein cytoplasmic 1 intermediate chain [K10415]
  DYNC1I2 (105724062): dynein cytoplasmic 1 intermediate chain [K10415]
  DYNC1LI1 (105705640): (RefSeq) cytoplasmic dynein 1 light intermediate chain 1 [K10416]
  DYNC1LI2 (105728026): (RefSeq) cytoplasmic dynein 1 light intermediate chain 2 [K10416]
  DYNC2LI1 (105716063): dynein cytoplasmic 2 light intermediate chain [K10417]
  105708410: dynein light chain 1, cytoplasmic-like [K10418]
  105713484: dynein light chain 1, cytoplasmic-like [K10418]
  DYNLL2 (105722801): dynein light chain 2, cytoplasmic [K10418]
  135274770: dynein light chain 1, cytoplasmic [K10418]
  105708635: dynactin 2 [K10424]
  DCTN2 (105729098): dynactin 2 [K10424]
  DCTN4 (105715368): dynactin 4 [K10426]
  DCTN5 (105725606): dynactin 5 [K10427]
  DCTN6 (105728410): dynactin 6 [K10428]
  105707764: Rho GDP-dissociation inhibitor [K12462]
  ARHGDIB (105713855): Rho GDP-dissociation inhibitor [K12462]
  ARHGDIA (105717472): Rho GDP-dissociation inhibitor [K12462]
  ARHGDIG (105728386): Rho GDP-dissociation inhibitor [K12462]
  STX4 (105729288): (RefSeq) syntaxin-4 isoform X1 [K13502]
  VAMP2 (105720829): (RefSeq) vesicle-associated membrane protein 2 isoform X1 [K13504]
